Arpc5l
Organism: Rattus norvegicus (translated from human by orthology)
Identifier: A1L108
Protein name: Actin-related protein 2/3 complex subunit 5-like protein

Regulation collected from pathway and interaction resources:
- Myc (Myc proto-oncogene protein) activates Arpc5l [SPIKE; PMID 17093053]
- Signalling regulators without a cited paper, each activates Arpc5l: A6IBT1, A6IE88, A6K1D0, Was, Wasf1, Wasf2 [Wang]
- Esr1 regulates transcription of Arpc5l [HTRIdb; PMID 18414489]
- Binding partners, no direction known: A0A8I5Y5E8 [HINT, HPRD, HuRI, IntAct, SPIKE; PMID 26655834, 32661131, 33961781, 38267598, 16169070, 30021884, 32296183]; Actr3b [HINT, SPIKE; PMID 17353931, 33961781, 17145710]; Gadd45g [HuRI, IntAct; PMID 21988832, 32296183]